A KEGG organism pathway
Organism: Rickettsia oklahomensis (Prokaryotes > Bacteria > Alphaproteobacteria > Rickettsia)
Projected from a reference pathway through KEGG orthologs, so not all of it need apply to this organism.
Only part of this genome's gene assignments is listed here.

## Reactions
- [Dihydrolipoyllysine-residue succinyltransferase] S-glutaryldihydrolipoyllysine => Glutaryl-CoA. Glutaryl-CoA + Enzyme N6-(dihydrolipoyl)lysine <=> CoA + [Dihydrolipoyllysine-residue succinyltransferase] S-glutaryldihydrolipoyllysine (R02571, EC 2.3.1.61). Catalysed by 2-oxoglutarate dehydrogenase E2 component (dihydrolipoamide succinyltransferase): odhB (AAGW17_02450).
- Enzyme N6-(dihydrolipoyl)lysine => Enzyme N6-(lipoyl)lysine. Enzyme N6-(dihydrolipoyl)lysine + NAD+ <=> Enzyme N6-(lipoyl)lysine + NADH + H+ (R07618, EC 1.8.1.4). Catalysed by dihydrolipoyl dehydrogenase: lpdA (AAGW17_01055), lpdA (AAGW17_04660).

The pathway described above: Lysine degradation - Rickettsia oklahomensis
KEGG pathway rof00310
Class: Metabolism > Amino acid metabolism
